EMBL GEMs Nonlabens dokdonensis DSW 6: Nucleotide Metabolism
Organism: Nonlabens dokdonensis DSW 6
4 reactions and 4 genes.
The model file names no subsystems; reactions are grouped by the subsystem or pathway that their identifiers have in BiGG, VMH, KEGG or MetaCyc, so a group may be only a fragment of its pathway.

1. Adenylate kinase (Inorganic triphosphate) (ADK2), EC 2.7.4.3
   AMP + Inorganic triphosphate <-> ADP + Diphosphate  (cytosol)
   Genes: WP_015362645.1

2. CMP deaminase (CMPDAi), EC 3.5.4.12
   CMP + H+ + H2O -> Ammonium + UMP  (cytosol)
   Genes: WP_015362542.1

3. CTP synthase  NH3 (CTPS1), EC 6.3.4.2
   ATP + Ammonium + UTP -> ADP + CTP + 2 H+ + Phosphate  (cytosol)
   Genes: WP_015362968.1

4. 5-Methylcytosine aminohydrolase (MCSNAH), EC 3.5.4.1
   H+ + H2O + 5-Methylcytosine <-> Ammonium + Thymine  (cytosol)
   Genes: WP_015362396.1